Organism: Rattus norvegicus (translated from human by orthology)

Regulation collected from pathway and interaction resources:
1. A0A0G2JSI8 regulates transcription of [this gene product] [HTRIdb; PMID 20610535]

Target: Gsap
Identifier: A0A8I6A0P7